Organism: Eutrema salsugineum
Source: PlantRegMap
Method: promoter motif matches that lie in conserved elements or pass the FunTFBS conservation filter

Targets with a functional binding site (FunTFBS) (39):
Thhalv10000300m.g Thhalv10002553m.g Thhalv10002616m.g Thhalv10003042m.g Thhalv10003851m.g Thhalv10003965m.g Thhalv10004988m.g Thhalv10004995m.g Thhalv10005093m.g Thhalv10005237m.g Thhalv10005254m.g Thhalv10005258m.g Thhalv10007081m.g Thhalv10007587m.g Thhalv10007945m.g Thhalv10008123m.g Thhalv10008948m.g Thhalv10009139m.g Thhalv10009187m.g Thhalv10009557m.g Thhalv10010211m.g Thhalv10010649m.g Thhalv10014255m.g Thhalv10016972m.g Thhalv10017384m.g
Thhalv10017461m.g Thhalv10017770m.g Thhalv10018621m.g Thhalv10019841m.g Thhalv10020350m.g Thhalv10020977m.g Thhalv10021802m.g Thhalv10022132m.g Thhalv10024882m.g Thhalv10026165m.g Thhalv10026226m.g Thhalv10026434m.g Thhalv10028826m.g Thhalv10028847m.g

Targets with a motif in a conserved element (113):
Thhalv10019016m.g Thhalv10024712m.g Thhalv10005005m.g Thhalv10021080m.g Thhalv10019020m.g Thhalv10024456m.g Thhalv10024997m.g Thhalv10010679m.g Thhalv10007135m.g Thhalv10025252m.g Thhalv10029464m.g Thhalv10025456m.g Thhalv10021049m.g Thhalv10025960m.g Thhalv10016532m.g Thhalv10006001m.g Thhalv10019250m.g Thhalv10019225m.g Thhalv10014140m.g Thhalv10019142m.g Thhalv10021616m.g Thhalv10018557m.g Thhalv10004513m.g Thhalv10013112m.g Thhalv10009533m.g
Thhalv10011733m.g Thhalv10004634m.g Thhalv10025178m.g Thhalv10028885m.g Thhalv10020966m.g Thhalv10023504m.g Thhalv10017201m.g Thhalv10023251m.g Thhalv10006348m.g Thhalv10023250m.g Thhalv10014420m.g Thhalv10015184m.g Thhalv10008744m.g Thhalv10009416m.g Thhalv10008704m.g Thhalv10023336m.g Thhalv10013555m.g Thhalv10016412m.g Thhalv10009347m.g Thhalv10018044m.g Thhalv10007937m.g Thhalv10021077m.g Thhalv10026518m.g Thhalv10021813m.g Thhalv10003365m.g
Thhalv10007908m.g Thhalv10014821m.g Thhalv10009054m.g Thhalv10024175m.g Thhalv10021597m.g Thhalv10010536m.g Thhalv10013142m.g Thhalv10004987m.g Thhalv10023527m.g Thhalv10017256m.g Thhalv10014990m.g Thhalv10023290m.g Thhalv10005285m.g Thhalv10025341m.g Thhalv10010041m.g Thhalv10024765m.g Thhalv10004831m.g Thhalv10015252m.g Thhalv10011142m.g Thhalv10007386m.g Thhalv10026098m.g Thhalv10005016m.g Thhalv10012735m.g Thhalv10013531m.g Thhalv10007563m.g
Thhalv10019382m.g Thhalv10005030m.g Thhalv10023650m.g Thhalv10017362m.g Thhalv10015475m.g Thhalv10025733m.g Thhalv10011883m.g Thhalv10019650m.g Thhalv10018969m.g Thhalv10005564m.g Thhalv10015871m.g Thhalv10001325m.g Thhalv10017353m.g Thhalv10025971m.g Thhalv10021737m.g Thhalv10004495m.g Thhalv10013150m.g Thhalv10005607m.g Thhalv10008616m.g Thhalv10020219m.g Thhalv10029178m.g Thhalv10020034m.g Thhalv10024374m.g Thhalv10024974m.g Thhalv10008268m.g
Thhalv10001621m.g Thhalv10027405m.g Thhalv10019066m.g Thhalv10014795m.g Thhalv10006329m.g Thhalv10005895m.g Thhalv10012527m.g Thhalv10026195m.g Thhalv10014037m.g Thhalv10016655m.g Thhalv10013982m.g Thhalv10021204m.g Thhalv10017999m.g

Regulon: Thhalv10000932m.g targets
